Organism: Durio zibethinus
Source: MapMan bin assignment (PLAZA 5.0)

ATPase component (2):
Duzib264G0787, Duzib106G0743

Component (1):
Duzib212G0418

MapMan bin: Cell cycle organisation > mitosis and meiosis > meiotic recombination > meiotic crossover > FIGL1-FLIP meiotic crossover regulator complex
Identifier: 13.3.5.5.5
Parent bin: Cell cycle organisation > mitosis and meiosis > meiotic recombination > meiotic crossover
Child terms with annotated genes: Cell cycle organisation > mitosis and meiosis > meiotic recombination > meiotic crossover > FIGL1-FLIP meiotic crossover regulator complex > ATPase component FIGL1 (2); Cell cycle organisation > mitosis and meiosis > meiotic recombination > meiotic crossover > FIGL1-FLIP meiotic crossover regulator complex > component FLIP (1)
